Organism: Streptococcus pneumoniae Taiwan19F-14
Source: SPNE487213Cyc 17.0 (computationally predicted pathway/genome database)

Reactions in order:
1. L-aspartate + ammonia + ATP => L-asparagine + diphosphate + AMP (EC 6.3.1.1)
   enzyme: asparagine synthetase AsnA, encoded by asnA (SPT_1950); located in cytoplasm

Genes (1): asnA

This is the pathway asparagine biosynthesis II

Identifier: ASPARAGINESYN-PWY
Synonyms: asparagine - aspartate pathway
Pathway class: Asparagine Biosynthesis
Evidence: computational
